Peptidoglycan recycling in Streptomyces capillispiralis

Class: Cell wall biogenesis. Proteins placed by automatic annotation (unreviewed entries).

Member: anhydro-N-acetylmuramic acid kinase (EC 2.7.1.170). Genes: anmK (FHX78_116830, A0A561TRS3)
  1,6-anhydro-N-acetyl-beta-muramate + ATP + H2O = N-acetyl-D-muramate 6-phosphate + ADP + H(+) [RHEA:24952]
